Ftsj1
Organism: Rattus norvegicus (translated from human by orthology)
Evidence: text mining, prediction, high-throughput screens or automatic expansion of pathway diagrams; not curated as such by hand
Identifier: D3ZZA1

Text-mined or predicted regulation:
- A6HC66 regulates transcription of Ftsj1 [HTRIdb, PAZAR, DoRothEA confidence D; PMID 19828020]
- Transcription factors without a cited paper, each regulates transcription of Ftsj1: A0A8I5ZMQ8, Egr1, Esr1, Ets1, Fos, Tfap2c [PAZAR, DoRothEA confidence D]; A6IYS9 [ReMap, DoRothEA confidence D]